L-cysteine biosynthesis in Noviherbaspirillum sedimenti

Class: Amino-acid biosynthesis. Proteins placed by automatic annotation (unreviewed entries).

Sub-pathway: L-cysteine from L-serine
Step 2 of 2: cysteine synthase (EC 2.5.1.47). Genes: cysM (D3878_22635, A0A3A3GSS8)
  O-acetyl-L-serine + hydrogen sulfide = L-cysteine + acetate [RHEA:14829]
